Riboflavin biosynthesis in Malassezia restricta CBS 7877

Class: Cofactor biosynthesis. Proteins placed by automatic annotation (unreviewed entries).

Sub-pathway: 2-hydroxy-3-oxobutyl phosphate from D-ribulose 5-phosphate
Step 1 of 1: 3,4-dihydroxy-2-butanone-4-phosphate synthase (EC 4.1.99.12). Genes: DNF11_4010 (A0A3G2SAP4)
  D-ribulose 5-phosphate = (2S)-2-hydroxy-3-oxobutyl phosphate + formate + H(+) [RHEA:18457]

Sub-pathway: riboflavin from 2-hydroxy-3-oxobutyl phosphate and 5-amino-6-(D-ribitylamino)uracil
Step 1 of 2: 6,7-dimethyl-8-ribityllumazine synthase (EC 2.5.1.78). Genes: rib4 (DNF11_1050, A0A3G2S210)
  (2S)-2-hydroxy-3-oxobutyl phosphate + 5-amino-6-(D-ribitylamino)uracil = 6,7-dimethyl-8-(1-D-ribityl)lumazine + phosphate + 2 H2O + H(+) [RHEA:26152]
